Terpenoid backbone biosynthesis in unclassified Lachnospiraceae (metagenomic species pangenome msp_1527)
Subsystem of Gut microbiome atlas model msp_1527, a genome-scale metabolic model of unclassified Lachnospiraceae (metagenomic species pangenome msp_1527). It holds 16 reactions.
The model file names no subsystems; reactions are grouped by the subsystem or pathway that their identifiers have in BiGG, VMH, KEGG or MetaCyc, so a group may be only a fragment of its pathway.

- 2 NAD + CoA + Mevalonic acid <-> 2 NADH + 2 H+ + HMG-CoA in the cytosol. (R)-Mevalonate:NAD+ oxidoreductase (CoA-acetylating) (EC 1.1.1.88), no gene assigned.
- ATP + 5-phosphomevalonate <-> ADP + 5-diphosphomevalonate in the cytosol. ATP:(R)-5-phosphomevalonate phosphotransferase (EC 2.7.4.2), no gene assigned.
- ATP + 5-diphosphomevalonate -> ADP + Phosphate + CO2 + Isopentenyldiphosphate in the cytosol. ATP:(R)-5-diphosphomevalonate carboxy-lyase (dehydrating) (EC 4.1.1.33), no gene assigned.
- Isopentenyldiphosphate <-> DMAPP in the cytosol. Isopentenyl-diphosphate delta3-delta2-isomerase (EC 5.3.3.2), no gene assigned.
- Isopentenyldiphosphate + DMAPP -> PPi + Geranyldiphosphate in the cytosol. Dimethylallyl-diphosphate:isopentenyl-diphosphate (EC 2.5.1.1, 2.5.1.10, 2.5.1.29), no gene assigned.
- Isopentenyldiphosphate + Geranyldiphosphate -> PPi + Farnesyldiphosphate in the cytosol. Geranyl-diphosphate:isopentenyl-diphosphate geranyltrans-transferase (EC 2.5.1.1, 2.5.1.10, 2.5.1.29), no gene assigned.
- Isopentenyldiphosphate + Farnesyldiphosphate -> PPi + Geranylgeranyl diphosphate in the cytosol. trans,trans-Farnesyl-diphosphate:isopentenyl-diphosphate (EC 2.5.1.29), no gene assigned.
- 3 Isopentenyldiphosphate + Farnesyldiphosphate -> 3 PPi + all-trans-Hexaprenyl diphosphate in the cytosol. Hexaprenyl-pyrophosphate-synthase (EC 2.5.1.83), no gene assigned.
- 7 Isopentenyldiphosphate + trans,trans,cis-Geranylgeranyl diphosphate -> 7 PPi + Bactoprenyl diphosphate in the cytosol. di-trans,poly-cis-Decaprenyl-diphosphate:isopentenyl-diphosphate (EC 2.5.1.31), no gene assigned.
- CTP + 2-C-methyl-D-erythritol4-phosphate <-> PPi + 4--cytidine5-diphospho-2-C-methyl-D-erythritol in the cytosol. CTP: 2-C-Methyl-D-erythritol 4-phosphate cytidylyltransferase (EC 2.7.7.60), no gene assigned.
- ATP + 4--cytidine5-diphospho-2-C-methyl-D-erythritol <-> ADP + 2-phospho-4--cytidine5-diphospho-2-C-methyl-D-erythritol in the cytosol. ATP: 4-(Cytidine 5'-diphospho)-2-C-methyl-D-erythritol (EC 2.7.1.148), no gene assigned.
- CMP + 2-C-methyl-D-erythritol2-4-cyclodiphosphate -> 2-phospho-4--cytidine5-diphospho-2-C-methyl-D-erythritol in the cytosol. 2-Phospho-4-(cytidine 5'-diphospho)-2-C-methyl-D-erythritol (EC 4.6.1.12), no gene assigned.
- NADP + 2-C-methyl-D-erythritol4-phosphate <-> NADPH + H+ + 1-deoxy-D-xylulose5-phosphate in the cytosol. 1-Deoxy-D-xylulose-5-phosphate isomeroreductase (EC 1.1.1.267), no gene assigned.
- 2-C-methyl-D-erythritol2-4-cyclodiphosphate + 2 Reducedferredoxin <-> H2O + 1-Hydroxy-2-methyl-2-butenyl 4-diphosphate + 2 Oxidizedferredoxin in the cytosol. (E)-4-hydroxy-3-methylbut-2-en-1-yl-diphosphate:oxidized ferredoxinoxidoreductase (hydrating) (EC 1.17.7.1), no gene assigned.
- NADPH + H+ + 1-Hydroxy-2-methyl-2-butenyl 4-diphosphate -> H2O + NADP + Isopentenyldiphosphate in the cytosol. isopentenyl-diphosphate:NAD(P)+ oxidoreductase (EC 1.17.1.2), no gene assigned.
- NADH + H+ + 1-Hydroxy-2-methyl-2-butenyl 4-diphosphate -> H2O + NAD + DMAPP in the cytosol. 1-hydroxy-2-methyl-2-(E)-butenyl 4-diphosphate reductase (dmpp) (EC 1.17.1.2), no gene assigned.